One subsystem of EMBL GEMs Pseudomonas indica NBRC 103045, a genome-scale metabolic model of Pseudomonas indica NBRC 103045: 9 reactions and 16 genes.
The model file names no subsystems; reactions are grouped by the subsystem or pathway that their identifiers have in BiGG, VMH, KEGG or MetaCyc, so a group may be only a fragment of its pathway.

1. Glycolaldehyde dehydrogenase, EC 1.2.1.21
   Glycolaldehyde + H2O + NAD+ => Glycolate + 2 H+ + NADH  (cytosol)
   Genes: WP_011920685.1

2. 2-amino-4-hydroxy-6-hydroxymethyldihydropteridine diphosphokinase
   ATP + 2 Amino 4 hydroxy 6 hydroxymethyl 7 8 dihydropteridine => AMP + H+ + 2 Amino 4 hydroxy 6 hydroxymethyl 7 8 dihydropteridine diphosphate  (cytosol)
   Genes: WP_084335407.1 or WP_084335985.1

3. Dihydropteroate synthase, EC 2.5.1.15
   4-Aminobenzoate + 2 Amino 4 hydroxy 6 hydroxymethyl 7 8 dihydropteridine diphosphate => Dihydropteroate + Diphosphate  (cytosol)
   Genes: WP_084335985.1 or WP_084337218.1

4. Formyltetrahydrofolate deformylase, EC 3.5.1.10
   10-Formyltetrahydrofolate + H2O => Formate + H+ + 5,6,7,8-Tetrahydrofolate  (cytosol)
   Genes: WP_084334573.1 or WP_084336062.1

5. Glycine Cleavage System, EC 2.1.2.10
   Glycine + NAD+ + 5,6,7,8-Tetrahydrofolate => CO2 + 5,10-Methylenetetrahydrofolate + NADH + Ammonium  (cytosol)
   Genes: (WP_084333099.1 and WP_084333101.1 and WP_084333103.1 and WP_084333826.1) or (WP_084333826.1 and WP_084338272.1 and WP_084338274.1 and WP_084338279.1)

6. Methylenetetrahydrofolate dehydrogenase (NADP), EC 1.5.1.5
   5,10-Methylenetetrahydrofolate + NADP+ <=> 5,10-Methenyltetrahydrofolate + NADPH  (cytosol)
   Genes: WP_084333674.1

7. Methenyltetrahydrofolate cyclohydrolase, EC 3.5.4.9
   H2O + 5,10-Methenyltetrahydrofolate <=> 10-Formyltetrahydrofolate + H+  (cytosol)
   Genes: WP_084333674.1

8. Methylenetetrahydrofolate dehydrogenase  NAD, EC 1.5.1.15
   5,10-Methylenetetrahydrofolate + NAD+ => 5,10-Methenyltetrahydrofolate + NADH  (cytosol)
   Genes: WP_084333603.1

9. 5 10 methylenetetrahydrofolatereductase  NADPH, EC 1.5.1.20
   2 H+ + 5,10-Methylenetetrahydrofolate + NADPH => 5-Methyltetrahydrofolate + NADP+  (cytosol)
   Genes: WP_084335778.1

Genes: WP_084335985.1, WP_084337218.1, WP_084334573.1, WP_084336062.1, WP_011920685.1, WP_084333099.1, WP_084333101.1, WP_084333103.1, WP_084333826.1, WP_084338272.1, WP_084338274.1, WP_084338279.1, WP_084335407.1, WP_084333674.1, WP_084333603.1, WP_084335778.1

Subsystem: Folate Metabolism